# RNA biosynthesis > RNA polymerase II-dependent transcription > transcription initiation > TFIIe basal transcription factor heterodimer > subunit beta

Organism: Olea europaea
Source: MapMan bin assignment (PLAZA 5.0)

Genes assigned to this bin (1):
- Oeu028567.1

Identifier: 15.3.3.3.2
Parent bin: RNA biosynthesis > RNA polymerase II-dependent transcription > transcription initiation > TFIIe basal transcription factor heterodimer
